Organism: Microbacterium oryzae. Proteins placed by automatic annotation (unreviewed entries).

Sub-pathway: CDP-diacylglycerol from sn-glycerol 3-phosphate
Step 3 of 3: phosphatidate cytidylyltransferase (EC 2.7.7.41). Genes: D7D94_04115 (A0A6I6E567)
  a 1,2-diacyl-sn-glycero-3-phosphate + CTP + H(+) = a CDP-1,2-diacyl-sn-glycerol + diphosphate [RHEA:16229]

Pathway: CDP-diacylglycerol biosynthesis (phospholipid metabolism) in Microbacterium oryzae.
